L-histidine biosynthesis in Tuber aestivum

Class: Amino-acid biosynthesis. Proteins placed by automatic annotation (unreviewed entries).

Sub-pathway: L-histidine from 5-phospho-alpha-D-ribose 1-diphosphate
Step 1 of 9: ATP phosphoribosyltransferase (EC 2.4.2.17). Genes: GSTUAT00006680001 (A0A292PQ52)
  1-(5-phospho-beta-D-ribosyl)-ATP + diphosphate = 5-phospho-alpha-D-ribose 1-diphosphate + ATP [RHEA:18473]
Step 3 of 9: phosphoribosyl-AMP cyclohydrolase (EC 3.5.4.19); phosphoribosyl-ATP diphosphatase (EC 3.6.1.31); histidinol dehydrogenase (EC 1.1.1.23). Genes: GSTUAT00007419001 (A0A292PP74)
  1-(5-phospho-beta-D-ribosyl)-5'-AMP + H2O = 1-(5-phospho-beta-D-ribosyl)-5-[(5-phospho-beta-D-ribosylamino)methylideneamino]imidazole-4-carboxamide [RHEA:20049]
  1-(5-phospho-beta-D-ribosyl)-ATP + H2O = 1-(5-phospho-beta-D-ribosyl)-5'-AMP + diphosphate + H(+) [RHEA:22828]
  L-histidinol + 2 NAD(+) + H2O = L-histidine + 2 NADH + 3 H(+) [RHEA:20641]
Step 4 of 9: 1-(5-phosphoribosyl)-5-[(5-phosphoribosylamino)methylideneamino]imidazole-4-carboxamide isomerase (EC 5.3.1.16). Genes: GSTUAT00004495001 (A0A292PY15)
  1-(5-phospho-beta-D-ribosyl)-5-[(5-phospho-beta-D-ribosylamino)methylideneamino]imidazole-4-carboxamide = 5-[(5-phospho-1-deoxy-D-ribulos-1-ylimino)methylamino]-1-(5-phospho-beta-D-ribosyl)imidazole-4-carboxamide [RHEA:15469]
Step 5 of 9: imidazole glycerol-phosphate synthase (EC 4.3.2.10). Genes: GSTUAT00001495001 (A0A292Q4T7)
  5-[(5-phospho-1-deoxy-D-ribulos-1-ylimino)methylamino]-1-(5-phospho-beta-D-ribosyl)imidazole-4-carboxamide + L-glutamine = D-erythro-1-(imidazol-4-yl)glycerol 3-phosphate + 5-amino-1-(5-phospho-beta-D-ribosyl)imidazole-4-carboxamide + L-glutamate + H(+) [RHEA:24793]
Step 5 of 9: imidazole glycerol-phosphate synthase (EC 4.3.2.10); glutaminase (EC 3.5.1.2). Genes: GSTUAT00008618001 (A0A292PJJ9), GSTUAT00001496001 (A0A292Q663)
  5-[(5-phospho-1-deoxy-D-ribulos-1-ylimino)methylamino]-1-(5-phospho-beta-D-ribosyl)imidazole-4-carboxamide + L-glutamine = D-erythro-1-(imidazol-4-yl)glycerol 3-phosphate + 5-amino-1-(5-phospho-beta-D-ribosyl)imidazole-4-carboxamide + L-glutamate + H(+) [RHEA:24793]
  L-glutamine + H2O = L-glutamate + NH4(+) [RHEA:15889]
Step 6 of 9: imidazoleglycerol-phosphate dehydratase (EC 4.2.1.19). Genes: GSTUAT00003983001 (A0A292PYZ6)
  D-erythro-1-(imidazol-4-yl)glycerol 3-phosphate = 3-(imidazol-4-yl)-2-oxopropyl phosphate + H2O [RHEA:11040]
Step 8 of 9: histidinol-phosphatase (EC 3.1.3.15). Genes: GSTUAT00005092001 (A0A292PTD9)
  L-histidinol phosphate + H2O = L-histidinol + phosphate [RHEA:14465]
